Pyrimidine salvage in Guyparkeria halophila sp2

Genome GCF_009734265.1 (Gammaproteobacteria); 4 of 11 orthologous groups present.

- SsnA, Cytosine deaminase (COG0402; EC 3.5.4.1): GM160_RS03745 (WP_136866567.1, 448 aa)
  cytosine + H2O + H(+) = uracil + NH4(+)
- PyrR, Uracil phosphoribosyltransferase (COG2065; EC 2.4.2.9): GM160_RS05315 (WP_156573738.1, 173 aa)
  UMP + diphosphate = 5-phospho-alpha-D-ribose 1-diphosphate + uracil
- NrdB, Ribonucleotide reductase beta subunit (COG0208; EC 1.17.4.1): GM160_RS06630 (WP_156574055.1, 394 aa)
  a 2'-deoxyribonucleoside 5'-diphosphate + [thioredoxin]-disulfide + H2O = a ribonucleoside 5'-diphosphate + [thioredoxin]-dithiol
- NrdA, Ribonucleotide reductase alpha subunit (COG0209; EC 1.17.4.1): GM160_RS07270 (WP_156574228.1, 608 aa)
  a 2'-deoxyribonucleoside 5'-diphosphate + [thioredoxin]-disulfide + H2O = a ribonucleoside 5'-diphosphate + [thioredoxin]-dithiol
Not found in this genome: Cdd (COG0295), Upp (COG0035), Udk (COG0572), DeoA (COG0213), Tdk (COG1435), Udp (COG2820), URH1 (COG1957)
